Vitamin B6 metabolism - Roseovarius sp. AK1035
KEGG pathway rok00750
Organism: Roseovarius sp. AK1035 (Prokaryotes > Bacteria > Alphaproteobacteria > Roseovarius)
Derived from the reference map by orthology, which does not show that the pathway is active here.
Class: Metabolism > Metabolism of cofactors and vitamins

## Pyridoxal phosphate biosynthesis, erythrose-4P => pyridoxal-P (module M00124, partly present)
1) D-Erythrose 4-phosphate <=> 4-Phospho-D-erythronate. Reaction R01825. No gene is listed for this step.
2) 4-Phospho-D-erythronate <=> 2-Oxo-3-hydroxy-4-phosphobutanoate. Reaction R04210. No gene is listed for this step.
3) 2-Oxo-3-hydroxy-4-phosphobutanoate <=> O-Phospho-4-hydroxy-L-threonine. O-Phospho-4-hydroxy-L-threonine + 2-Oxoglutarate <=> 2-Oxo-3-hydroxy-4-phosphobutanoate + L-Glutamate (R05085, EC 2.6.1.52). Catalysed by phosphoserine aminotransferase: RAK1035_1336.
4) O-Phospho-4-hydroxy-L-threonine => 2-Amino-3-oxo-4-phosphonooxybutyrate. O-Phospho-4-hydroxy-L-threonine + NAD+ <=> 2-Amino-3-oxo-4-phosphonooxybutyrate + NADH + H+ (R05681, EC 1.1.1.262). Catalysed by 4-hydroxythreonine-4-phosphate dehydrogenase: RAK1035_2328.
5) 2-Amino-3-oxo-4-phosphonooxybutyrate => 3-Amino-2-oxopropyl phosphate. 2-Amino-3-oxo-4-phosphonooxybutyrate <=> 3-Amino-2-oxopropyl phosphate + CO2 (R07406, EC 1.1.1.262). Catalysed by 4-hydroxythreonine-4-phosphate dehydrogenase: RAK1035_2328.
6) 3-Amino-2-oxopropyl phosphate => Pyridoxine phosphate. 3-Amino-2-oxopropyl phosphate + 1-Deoxy-D-xylulose 5-phosphate <=> Pyridoxine phosphate + Orthophosphate + 2 H2O (R05838, EC 2.6.99.2). Catalysed by pyridoxine 5-phosphate synthase: RAK1035_0284.
7) Pyridoxine phosphate => Pyridoxal phosphate. Pyridoxine phosphate + Oxygen <=> Hydrogen peroxide + Pyridoxal phosphate (R00278, EC 1.4.3.5). Catalysed by pyridoxamine 5'-phosphate oxidase: RAK1035_2689.

## Further reactions
- O-Phospho-4-hydroxy-L-threonine => 4-Hydroxy-L-threonine. O-Phospho-4-hydroxy-L-threonine + H2O <=> 4-Hydroxy-L-threonine + Orthophosphate (R05086, EC 4.2.3.1). Catalysed by threonine synthase: RAK1035_0305.
- Pyridoxine <=> Pyridoxal. Pyridoxine + Oxygen <=> Pyridoxal + Hydrogen peroxide (R01711, EC 1.4.3.5). Catalysed by pyridoxamine 5'-phosphate oxidase: RAK1035_2689.
- Pyridoxamine phosphate => Pyridoxal phosphate. Pyridoxamine phosphate + H2O + Oxygen <=> Pyridoxal phosphate + Ammonia + Hydrogen peroxide (R00277, EC 1.4.3.5). Catalysed by pyridoxamine 5'-phosphate oxidase: RAK1035_2689.
- Pyridoxamine <=> Pyridoxal. Pyridoxamine + H2O + Oxygen <=> Pyridoxal + Ammonia + Hydrogen peroxide (R01710, EC 1.4.3.5). Catalysed by pyridoxamine 5'-phosphate oxidase: RAK1035_2689.
